Pathway: Protein export - Halomonas alkalicola
KEGG pathway halw03060
Organism: Halomonas alkalicola (Prokaryotes > Bacteria > other Gammaproteobacteria > Halomonas)
The steps and any description are KEGG's general ones. This genome's genes are matched to them by orthology.
Only part of this genome's gene assignments is listed here.
Class: Genetic Information Processing > Folding, sorting and degradation

## Genes
- B6N23_01925: ArsA family ATPase [K01551; EC 7.3.2.7, 7.3.-.-]
- ffs (B6N23_15970): signal recognition particle 4.5S RNA [K01983]
- secA (B6N23_04295): preprotein translocase subunit SecA [K03070; EC 7.4.2.8]
- secB (B6N23_09685): preprotein translocase subunit SecB [K03071]
- secD (B6N23_07255): preprotein translocase subunit SecD [K03072]
- secE (B6N23_11500): preprotein translocase subunit SecE [K03073]
- secF (B6N23_07260): preprotein translocase subunit SecF [K03074]
- secG (B6N23_09150): preprotein translocase subunit SecG [K03075]
- secY (B6N23_11665): preprotein translocase subunit SecY [K03076]
- lepB (B6N23_03515): signal peptidase I [K03100; EC 3.4.21.89]
- lspA (B6N23_11880): signal peptidase II [K03101; EC 3.4.23.36]
- ffh (B6N23_07945): signal recognition particle subunit SRP54 [K03106; EC 3.6.5.4]
- ftsY (B6N23_12055): fused signal recognition particle receptor [K03110]
- tatA (B6N23_12360): sec-independent protein translocase protein TatA [K03116]
- tatB (B6N23_12355): sec-independent protein translocase protein TatB [K03117]
- tatC (B6N23_12350): sec-independent protein translocase protein TatC [K03118]
- yajC (B6N23_07250): preprotein translocase subunit YajC [K03210]
- yidC (B6N23_09860): YidC/Oxa1 family membrane protein insertase [K03217]
